Organism: Caenorhabditis remanei. Proteins placed by automatic annotation (unreviewed entries).

Other members. Genes: Cre-bre-1 (CRE_25776, E3N5L3), Cre-ger-1 (CRE_23704, E3N9C3), CRE_02702 (E3NLE0), FL82_10114 (A0A260ZAP9), FL82_04104 (A0A261AK74)

Pathway: GDP-L-fucose biosynthesis via de novo pathway (nucleotide-sugar biosynthesis) in Caenorhabditis remanei.
